Selenocysteinyl-tRNA(Sec) biosynthesis in Candidatus Uabimicrobium amorphum

Class: Aminoacyl-tRNA biosynthesis. Proteins placed by automatic annotation (unreviewed entries).

Sub-pathway: L-seryl-tRNA(Sec) from L-serine and tRNA(Sec)
Step 1 of 1: serine--tRNA ligase (EC 6.1.1.11). Genes: serS (UABAM_00099, A0A5S9IHQ3)
  tRNA(Ser) + L-serine + ATP = L-seryl-tRNA(Ser) + AMP + diphosphate + H(+) [RHEA:12292]
  tRNA(Sec) + L-serine + ATP = L-seryl-tRNA(Sec) + AMP + diphosphate + H(+) [RHEA:42580]

Sub-pathway: selenocysteinyl-tRNA(Sec) from L-seryl-tRNA(Sec) (bacterial route)
Step 1 of 1: L-seryl-tRNA(Sec) selenium transferase (EC 2.9.1.1). Genes: selA (UABAM_02378, A0A5S9ILD9)
  L-seryl-tRNA(Sec) + selenophosphate + H(+) = L-selenocysteinyl-tRNA(Sec) + phosphate [RHEA:22728]
